Vitamins and Cofactor Biosynthesis in Desulfobacterium vacuolatum DSM 3385
Subsystem of EMBL GEMs Desulfobacterium vacuolatum DSM 3385, a genome-scale metabolic model of Desulfobacterium vacuolatum DSM 3385. It holds 12 reactions and 12 genes.
The model file names no subsystems; reactions are grouped by the subsystem or pathway that their identifiers have in BiGG, VMH, KEGG or MetaCyc, so a group may be only a fragment of its pathway.

- Coenzyme A + H2O -> 2 H+ + Pantetheine 4'-phosphate + Adenosine 3',5'-bisphosphate in the cytosol. Acyl Carrier Protein Synthase (EC 3.6.1.-), encoded by WP_084068199.1.
- Chorismate + H+ + IMP + Phosphoenolpyruvate -> CO2 + 2 Phosphate + Pyruvate + Futalosine in the cytosol. Futalosine synthase, encoded by WP_084068269.1.
- H2O + Futalosine -> Hypoxanthine + De-hypoxanthine futalosine in the cytosol. Futalosine hydrolase (EC 3.2.2.26), encoded by WP_084066899.1.
- 2 S-Adenosyl-L-methionine + 2 Flavodoxin reduced + De-hypoxanthine futalosine -> 2 5'-Deoxyadenosine + 2 Flavodoxin semi oxidized + 2 L-Methionine + Cyclic de-hypoxanthine futalosine in the cytosol. Dehypoxanthinylfutalosine cyclase, encoded by WP_084068267.1 or WP_084068268.1.
- Cyclic de-hypoxanthine futalosine -> 1,4-Dihydroxy-2-naphthoate + D-Glyceraldehyde in the cytosol. 1,4-dihydroxy-6-naphthoate synthase, encoded by WP_084068270.1.
- 4-Amino-5-hydroxymethyl-2-methylpyrimidine + CTP -> 4-Amino-2-methyl-5-phosphomethylpyrimidine + CDP + H+ in the cytosol. Hydroxymethylpyrimidine kinase (CTP), encoded by WP_084071344.1.
- 4-Amino-5-hydroxymethyl-2-methylpyrimidine + UTP -> 4-Amino-2-methyl-5-phosphomethylpyrimidine + H+ + UDP in the cytosol. Hydroxymethylpyrimidine kinase (UTP), encoded by WP_084071344.1.
- 4-Amino-5-hydroxymethyl-2-methylpyrimidine + GTP -> 4-Amino-2-methyl-5-phosphomethylpyrimidine + GDP + H+ in the cytosol. Hydroxymethylpyrimidine kinase (GTP), encoded by WP_084071344.1.
- Flavin adenine dinucleotide reduced + H+ + 5,10-Methylenetetrahydrofolate -> 5-Methyltetrahydrofolate + Flavin adenine dinucleotide oxidized in the cytosol. 5,10-methylenetetrahydrofolate reductase (FADH2) (EC 1.7.99.5), encoded by WP_084066496.1 or WP_084066685.1.
- D-4'-Phosphopantothenate + CTP + L-Cysteine -> N-((R)-4-Phosphopantothenoyl)-L-cysteine + CDP + H+ + Phosphate in the cytosol. Phosphopantothenate-cysteine ligase (EC 6.3.2.5), encoded by WP_084066928.1.
- 2 S-Adenosyl-L-methionine + Coproporphyrinogen III + 2 Nicotinamide adenine dinucleotide phosphate - reduced + 2 Ferredoxin (oxidized form 4:2) -> 2 CO2 + 2 5'-Deoxyadenosine + 2 H+ + 2 L-Methionine + 2 Nicotinamide adenine dinucleotide phosphate + Protoporphyrinogen IX + 2 Ferredoxin (reduced form 4:2) in the cytosol. Oxygen Independent coproporphyrinogen-III oxidase, encoded by WP_084068741.1.
- 2-C-methyl-D-erythritol 2,4-cyclodiphosphate + H+ + Ferredoxin (reduced form 4:2) -> 1-hydroxy-2-methyl-2-(E)-butenyl 4-diphosphate + H2O + Ferredoxin (oxidized form 4:2) in the cytosol. 2C-methyl-D-erythritol 2,4 cyclodiphosphate dehydratase, encoded by WP_084069683.1.

Genes: WP_084068199.1, WP_084068741.1, WP_084068270.1, WP_084068267.1, WP_084068268.1, WP_084066899.1, WP_084068269.1, WP_084071344.1, WP_084069683.1, WP_084066496.1, WP_084066685.1, WP_084066928.1